MapMan bin: Carbohydrate metabolism > nucleotide sugar biosynthesis > GDP-D-mannose biosynthesis
Species: Vanilla planifolia
Database: MapMan bin assignment (PLAZA 5.0)
Identifier: 3.13.1
Parent bin: Carbohydrate metabolism > nucleotide sugar biosynthesis
Child terms with annotated genes: Carbohydrate metabolism > nucleotide sugar biosynthesis > GDP-D-mannose biosynthesis > GDP-D-mannose pyrophosphorylase (VTC1) (2); Carbohydrate metabolism > nucleotide sugar biosynthesis > GDP-D-mannose biosynthesis > GDP-D-mannose pyrophosphorylase activator (KONJAC) (1); Carbohydrate metabolism > nucleotide sugar biosynthesis > GDP-D-mannose biosynthesis > GDP-D-mannose pyrophosphohydrolase (NUDT9) (1)

Carbohydrate metabolism > nucleotide sugar biosynthesis > GDP-D-mannose biosynthesis > GDP-D-mannose pyrophosphorylase (VTC1) (2):
HPP92_019231, HPP92_015486

Carbohydrate metabolism > nucleotide sugar biosynthesis > GDP-D-mannose biosynthesis > GDP-D-mannose pyrophosphorylase activator (KONJAC) (1):
- HPP92_012512

Carbohydrate metabolism > nucleotide sugar biosynthesis > GDP-D-mannose biosynthesis > GDP-D-mannose pyrophosphohydrolase (NUDT9) (1):
- HPP92_006593
